Heme O biosynthesis in Dyella choica

Class: Porphyrin-containing compound metabolism. Proteins placed by automatic annotation (unreviewed entries).

Sub-pathway: heme O from protoheme
Step 1 of 1: heme o synthase (EC 2.5.1.141). Genes: cyoE (EKH80_15415, A0A432M3V7)
  heme b + (2E,6E)-farnesyl diphosphate + H2O = Fe(II)-heme o + diphosphate [RHEA:28070]
